CBF1 targets
Arabidopsis thaliana, PlantRegMap

Transcription factor gene: AT4G25490

Targets from ChIP-seq or literature (14):
KIN2, COR15A, CAT1, COR47, P5CS2, GA3OX1, LTI78, ATGA2OX3, RAP2.6, GA2OX6, RAP2.1, KIN1, LTI30, RGL3
